One subsystem of EMBL GEMs Desulfovibrio hydrothermalis AM13 DSM 14728, a genome-scale metabolic model of Desulfovibrio hydrothermalis AM13 DSM 14728: 7 reactions and 10 genes.
The model file names no subsystems; reactions are grouped by the subsystem or pathway that their identifiers have in BiGG, VMH, KEGG or MetaCyc, so a group may be only a fragment of its pathway.

1. Sedoheptulose 1,7-bisphosphate D-glyceraldehyde-3-phosphate-lyase, EC 4.1.2.13
   Sedoheptulose 1,7-bisphosphate <-> Dihydroxyacetone phosphate + D-Erythrose 4-phosphate  (cytosol)

2. Transaldolase, EC 2.2.1.2
   Glyceraldehyde 3-phosphate + Sedoheptulose 7-phosphate <-> D-Erythrose 4-phosphate + D-Fructose 6-phosphate  (cytosol)
   Genes: WP_015336295.1 or WP_015337174.1

3. Transketolase, EC 2.2.1.1
   D-Erythrose 4-phosphate + D-Xylulose 5-phosphate <-> D-Fructose 6-phosphate + Glyceraldehyde 3-phosphate  (cytosol)
   Genes: WP_015335776.1 or WP_015337823.1 or (WP_015336057.1 and WP_015336058.1)

4. Transketolase, EC 2.2.1.1
   Alpha-D-Ribose 5-phosphate + D-Xylulose 5-phosphate <-> Glyceraldehyde 3-phosphate + Sedoheptulose 7-phosphate  (cytosol)
   Genes: WP_015335776.1 or WP_015337823.1 or (WP_015336057.1 and WP_015336058.1)

5. Ribose-5-phosphate isomerase, EC 5.3.1.6
   Alpha-D-Ribose 5-phosphate <-> D-Ribulose 5-phosphate  (cytosol)
   Genes: WP_015335777.1

6. Ribulose 5-phosphate 3-epimerase, EC 5.1.3.1
   D-Ribulose 5-phosphate <-> D-Xylulose 5-phosphate  (cytosol)
   Genes: WP_015337801.1 or WP_015337820.1

7. Sedoheptulose-bisphosphatase, EC 3.1.3.37
   H2O + Sedoheptulose 1,7-bisphosphate -> Phosphate + Sedoheptulose 7-phosphate  (cytosol)
   Genes: WP_015336992.1

Subsystem: Pentose phosphate pathway